CTP biosynthesis via de novo pathway in Tumebacillus algifaecis

Class: Pyrimidine metabolism. Proteins placed by automatic annotation (unreviewed entries).

Sub-pathway: UDP from UMP (UMPK route)
Step 1 of 1: UMP kinase (EC 2.7.4.22). Genes: pyrH (CIG75_03625, A0A223CY94), pyrH (CIG75_11885, A0A223D1J1)
  UMP + ATP = UDP + ADP [RHEA:24400]

Sub-pathway: CTP from UDP
Step 2 of 2: CTP synthase (glutamine hydrolyzing) (EC 6.3.4.2). Genes: pyrG (CIG75_20195, A0A223D5Z8)
  UTP + L-glutamine + ATP + H2O = CTP + L-glutamate + ADP + phosphate + 2 H(+) [RHEA:26426]
  UTP + NH4(+) + ATP = CTP + ADP + phosphate + 2 H(+) [RHEA:16597]
  L-glutamine + H2O = L-glutamate + NH4(+) [RHEA:15889]
